Organism: Triticum turgidum
Source: MapMan bin assignment (PLAZA 5.0)

Genes assigned to this bin (3):
- TRITD3Av1G250160
- TRITD5Bv1G245940
- TRITD3Bv1G241980

MapMan bin: Amino acid metabolism > biosynthesis > aspartate family > aspartate-derived amino acids > aspartate kinase
Identifier: 4.1.2.2.1
Parent bin: Amino acid metabolism > biosynthesis > aspartate family > aspartate-derived amino acids
